CMP-KDO biosynthesis II (from D-arabinose 5-phosphate)

Organism: Avena sativa
Source: Plant Reactome R-ASA-1119532; GO: purine deoxyribonucleotide biosynthetic process (GO:0009153)

Inferred computationally, by protein orthology, from the curated rice pathway; names of forms and residue numbers follow that pathway's proteins.

Parent pathway: Carbohydrate metabolism

Steps (the source gives no order):

Reaction 1: 2-dehydro-3-deoxyphosphooctonate aldolase
Inputs: D-arabinose 5-phosphate + H2O + PEP
Outputs: 3-deoxy-D-manno-octulosonate 8-P + Pi
Location: cytosol
Enzyme or catalyst: Homologues of 2-dehydro-3-deoxyphosphooctonate aldolase (LOC_OS12G10784.1), 3-deoxy-8-phosphooctulonate synthase activity (EC 2.5.1.55)
Where:
  D-arabinose 5-phosphate = aldehydo-D-arabinose 5-phosphate
  PEP = phosphonatoenolpyruvate
  3-deoxy-D-manno-octulosonate 8-P = 8-phospho-3-deoxy-D-manno-oct-2-ulosonic acid
  Homologues of 2-dehydro-3-deoxyphosphooctonate aldolase (LOC_OS12G10784.1) = any of AVESA.00001b.r3.4Ag0003491, AVESA.00001b.r3.4Dg0003617

Reaction 2: 3-deoxy-manno-octulosonate cytidylyltransferase
Inputs: 3-deoxy-D-manno-octulosonate + CTP
Outputs: CMP-3-deoxy-D-manno-octulosonate + PPi
Location: cytosol
Enzyme or catalyst: Homologues of 3-deoxy-manno-octulosonate cytidylyltransferase (LOC_OS05G48750.1), 3-deoxy-manno-octulosonate cytidylyltransferase activity (EC 2.7.7.38)
Where:
  3-deoxy-D-manno-octulosonate = keto-3-deoxy-D-manno-octulosonic acid
  CMP-3-deoxy-D-manno-octulosonate = CMP-3-deoxy-alpha-D-manno-octulosonic acid
  Homologues of 3-deoxy-manno-octulosonate cytidylyltransferase (LOC_OS05G48750.1) = any of AVESA.00001b.r3.1Ag0001999, AVESA.00001b.r3.1Dg0002026, AVESA.00001b.r3.1Ag0003515

Genes (5): AVESA.00001b.r3.1Ag0001999, AVESA.00001b.r3.1Ag0003515, AVESA.00001b.r3.1Dg0002026, AVESA.00001b.r3.4Ag0003491, AVESA.00001b.r3.4Dg0003617